One subsystem of Gut microbiome atlas model msp_1233, a genome-scale metabolic model of unclassified RF39 Mollicutes (metagenomic species pangenome msp_1233): 6 reactions.
The model file names no subsystems; reactions are grouped by the subsystem or pathway that their identifiers have in BiGG, VMH, KEGG or MetaCyc, so a group may be only a fragment of its pathway.

1. ATP:pyruvate,orthophosphate phosphotransferase, EC 2.7.9.1
   PPi + AMP + Phosphoenolpyruvate => ATP + Phosphate + Pyruvate + H+  (cytosol)

2. Acetyl-CoA:formate C-acetyltransferase, EC 2.3.1.54
   CoA + Pyruvate => Acetyl-CoA + Formate  (cytosol)

3. Acetyl-CoA:propanoate CoA-transferase, EC 2.8.3.1
   Acetyl-CoA + Propionate <=> Acetate + Propionyl-CoA  (cytosol)

4. (S)-Malate:NADP+ oxidoreductase(oxaloacetate-decarboxylating), EC 1.1.1.38, 1.1.1.39, 1.1.1.40, 4.1.1.3
   NADP + L-Malate <=> NADPH + CO2 + Pyruvate  (cytosol)

5. S-(2-Hydroxyacyl)glutathione hydrolase, EC 3.1.2.6
   H2O + (R)-S-Lactoylglutathione => GSH + H+ + D-Lactate  (cytosol)

6. NTP:pyruvate O2-phosphotransferase, EC 2.7.1.40
   Phosphoenolpyruvate + NDP => Pyruvate + NTP  (cytosol)

Subsystem: Pyruvate metabolism